A KEGG organism pathway
Organism: Etheostoma spectabile (orangethroat darter) (Eukaryotes > Animals > Fishes > other Teleostei)
Projected from a reference pathway through KEGG orthologs, so not all of it need apply to this organism.

## Reaction sequence 1
(1) Glycine => 5-Aminolevulinate. Succinyl-CoA + Glycine <=> 5-Aminolevulinate + CoA + CO2 (R00830, EC 2.3.1.37). Catalysed by 5-aminolevulinate synthase: alas1 (116687425), 116692198, alas2 (116693262).
(2) 5-Aminolevulinate => Porphobilinogen. 2 5-Aminolevulinate <=> Porphobilinogen + 2 H2O (R00036, EC 4.2.1.24). Catalysed by porphobilinogen synthase: alad (116704382).
(3) Porphobilinogen => Hydroxymethylbilane. 4 Porphobilinogen + H2O <=> Hydroxymethylbilane + 4 Ammonia (R00084, EC 2.5.1.61). Catalysed by hydroxymethylbilane synthase: hmbs (116685439).
(4) Hydroxymethylbilane => Uroporphyrinogen III. Hydroxymethylbilane <=> Uroporphyrinogen III + H2O (R03165, EC 4.2.1.75). Catalysed by uroporphyrinogen-III synthase: uros (116670796).
(5) Uroporphyrinogen III => Coproporphyrinogen III. Uroporphyrinogen III <=> Coproporphyrinogen III + 4 CO2 (R03197, EC 4.1.1.37). Catalysed by uroporphyrinogen decarboxylase: urod (116699480).
(6) Coproporphyrinogen III => Protoporphyrinogen IX. Coproporphyrinogen III + Oxygen <=> Protoporphyrinogen IX + 2 CO2 + 2 H2O (R03220, EC 1.3.3.3). Catalysed by coproporphyrinogen III oxidase: cpox (116695389).
(7) Protoporphyrinogen IX => Protoporphyrin. Protoporphyrinogen IX + 3 Oxygen <=> Protoporphyrin + 3 Hydrogen peroxide (R03222, EC 1.3.3.4). Catalysed by protoporphyrinogen/coproporphyrinogen III oxidase: ppox (116690603).
(8) Protoporphyrin => Heme. Protoporphyrin + Fe2+ <=> Heme + 2 H+ (R00310, EC 4.98.1.1). Catalysed by protoporphyrin/coproporphyrin ferrochelatase: fech (116703852).

## Reaction sequence 2 (genes listed for only part of it)
(1) L-Glutamyl-tRNA(Glu) => (S)-4-Amino-5-oxopentanoate. Reaction R04109. No gene is listed for this step.
(2) (S)-4-Amino-5-oxopentanoate => 5-Aminolevulinate. Reaction R02272. No gene is listed for this step.
(3) 5-Aminolevulinate => Porphobilinogen. Reaction R00036 (alad), as in step 2 of reaction sequence 1.
(4) Porphobilinogen => Hydroxymethylbilane. Reaction R00084 (hmbs), as in step 3 of reaction sequence 1.
(5) Hydroxymethylbilane => Uroporphyrinogen III. Reaction R03165 (uros), as in step 4 of reaction sequence 1.
(6) Uroporphyrinogen III => Coproporphyrinogen III. Reaction R03197 (urod), as in step 5 of reaction sequence 1.
(7) Coproporphyrinogen III => Coproporphyrin III. Coproporphyrinogen III + 3 Oxygen <=> Coproporphyrin III + 3 Hydrogen peroxide (R04178, EC 1.3.3.15). Catalysed by protoporphyrinogen/coproporphyrinogen III oxidase: ppox.
(8) Coproporphyrin III => Fe-coproporphyrin III. Fe-coproporphyrin III + 2 H+ <=> Coproporphyrin III + Fe2+ (R11329, EC 4.99.1.9). Catalysed by protoporphyrin/coproporphyrin ferrochelatase: fech.
(9) Fe-coproporphyrin III => Heme. Reaction R11522. No gene is listed for this step.

## Further reactions
L-Glutamate => L-Glutamyl-tRNA(Glu). tRNA(Glu) + L-Glutamate + ATP <=> L-Glutamyl-tRNA(Glu) + Diphosphate + AMP (R05578, EC 6.1.1.17). Catalysed by bifunctional glutamyl/prolyl-tRNA synthetase: eprs1 (116694227).
Cob(II)yrinate a,c diamide => Adenosyl cobyrinate a,c diamide. 2 ATP + 2 Cob(II)yrinate a,c diamide + [Reduced NADPH---hemoprotein reductase] <=> 2 Triphosphate + 2 Adenosyl cobyrinate a,c diamide + [Oxidized NADPH---hemoprotein reductase] (R12184, EC 2.5.1.17). Catalysed by cob(I)alamin adenosyltransferase: mmab (116689283).
Cob(I)yrinate a,c diamide => Adenosyl cobyrinate a,c diamide. Cob(I)yrinate a,c diamide + ATP <=> Adenosyl cobyrinate a,c diamide + Triphosphate (R05220, EC 2.5.1.17). Catalysed by cob(I)alamin adenosyltransferase: mmab.
Uroporphyrinogen I => Coproporphyrinogen I. Uroporphyrinogen I <=> Coproporphyrinogen I + 4 CO2 (R04972, EC 4.1.1.37). Catalysed by uroporphyrinogen decarboxylase: urod.
Heme <=> Biliverdin + Fe2+. Heme + 3 [Reduced NADPH---hemoprotein reductase] + 3 Oxygen <=> Biliverdin + CO + Fe2+ + 3 [Oxidized NADPH---hemoprotein reductase] + 3 H2O (R00311, EC 1.14.14.18). Catalysed by heme oxygenase 1: hmox1a (116702389), hmox1b (116702895); heme oxygenase 2: hmox2b (116702858).
Fe2+ => Fe3+. Oxygen + 4 Fe2+ + 4 H+ <=> 4 Fe3+ + 2 H2O (R00078, EC 1.16.3.1). Catalysed by ferritin heavy chain: zgc:56095 (116671256), fth1a (116684040), fth1b (116694348), 116702604, 116702605; ceruloplasmin: cp (116695165); hephaestin: hephl1b (116699999).
Biliverdin => Bilirubin. Bilirubin + NAD+ <=> Biliverdin + NADH + H+ (R02391, EC 1.3.1.24). Catalysed by biliverdin reductase: blvra (116699657); biliverdin reductase / flavin reductase: blvrb (116687001).
Bilirubin => Bilirubin beta-diglucuronide. 2 UDP-glucuronate + Bilirubin <=> 2 UDP + Bilirubin beta-diglucuronide (R02389, EC 2.4.1.17). Catalysed by glucuronosyltransferase: 116669451, 116669452, 116689126, 116689229, 116689398, 116693163, 116694112, 116698050, 116698733, ugt5d1 (116700358).
Bilirubin beta-diglucuronide => D-Urobilinogen. Bilirubin beta-diglucuronide + 2 H2O + 3 Reduced acceptor <=> D-Urobilinogen + 2 D-Glucuronate + 3 Acceptor (R04979, EC 3.2.1.31). Catalysed by beta-glucuronidase: gusb (116700531).
Biliverdin => Bilirubin. Bilirubin + NADP+ <=> Biliverdin + NADPH + H+ (R02393, EC 1.3.1.24). Catalysed by biliverdin reductase: blvra; biliverdin reductase / flavin reductase: blvrb.
Heme => Cytochrome c. Cytochrome c <=> Apocytochrome c + Heme (R02480, EC 4.4.1.17). Catalysed by cytochrome c heme-lyase: hccsb (116672246).
Heme => Heme O. Heme + H2O + trans,trans-Farnesyl diphosphate <=> Heme O + Diphosphate (R07411, EC 2.5.1.141). Catalysed by heme o synthase: cox10 (116671074).
Heme O => Heme A. Heme O + H2O + 2 Acceptor <=> Heme A + 2 Reduced acceptor (R07412, EC 1.17.99.9). Catalysed by heme a synthase: cox15 (116704960).
Cob(I)alamin => Cobamide coenzyme. ATP + Cob(I)alamin <=> Triphosphate + Cobamide coenzyme (R01492, EC 2.5.1.17). Catalysed by cob(I)alamin adenosyltransferase: mmab.
Cobinamide => Adenosyl cobinamide. ATP + Cobinamide <=> Triphosphate + Adenosyl cobinamide (R07268, EC 2.5.1.17). Catalysed by cob(I)alamin adenosyltransferase: mmab.

## Compounds on the reference map, across all species
L-Glutamate; Heme; Glycine; L-Threonine; Cobamide coenzyme; 5-Aminolevulinate; Bilirubin; Biliverdin; Cytochrome c; Cob(II)alamin; Siroheme; Cob(I)alamin; Porphobilinogen; Aquacob(III)alamin; Hydroxymethylbilane; Uroporphyrinogen III; Protoporphyrinogen IX; Hemoglobin; Chlorophyllide; Protoporphyrin; Precorrin 2; Uroporphyrin III; 4,5-Dioxopentanoate; Cyanocobalamin; Protochlorophyllide; L-Glutamyl-tRNA(Glu); Transferrin[Fe(II)]2; Dimethylbenzimidazole; Transferrin[Fe(III)]2; (R)-1-Aminopropan-2-ol; Coproporphyrinogen III; Aminoimidazole ribotide; Magnesium protoporphyrin; (S)-4-Amino-5-oxopentanoate; D-1-Aminopropan-2-ol O-phosphate; Magnesium protoporphyrin monomethyl ester; N1-(5-Phospho-alpha-D-ribosyl)-5,6-dimethylbenzimidazole; Chlorophyll a; Chlorophyll b; Uroporphyrinogen I; Uroporphyrin I; Coproporphyrinogen I; Coproporphyrin I; Coproporphyrin III; Precorrin 3A; Cobyrinate; Cobinamide; alpha-Ribazole; Coenzyme F430; Sirohydrochlorin; Apoferritin; Apotransferrin; Oxyhemoglobin; Myoglobin; Cytochrome a; Catalase; Peroxidase; (3Z)-Phycocyanobilin; Bilirubin beta-diglucuronide; L-Urobilinogen; I-Urobilinogen; D-Urobilinogen; L-Urobilin; Urobilin; D-Urobilin; Pheophytin a; Bacteriopheophytin; (3Z)-Phycoerythrobilin; (3Z)-Phytochromobilin; Precorrin 6Y; Precorrin 6X; Hydrogenobyrinate; Precorrin 3B; Precorrin 4; Precorrin 8X; Precorrin 5; Hydrogenobyrinate a,c diamide; Cob(II)yrinate a,c diamide; Cob(I)yrinate a,c diamide; Adenosyl cobyrinate a,c diamide; Adenosyl cobyrinate hexaamide; Adenosyl cobinamide; Adenosyl cobinamide phosphate; Adenosine-GDP-cobinamide; Bacteriochlorophyll a; Bacteriochlorophyll b; Cobalt-sirohydrochlorin; Cobalt-precorrin 4; Cobalt-precorrin 6; Cobalt-dihydro-precorrin 6; Cobalt-precorrin 8; 15,16-Dihydrobiliverdin; 13(1)-Hydroxy-magnesium-protoporphyrin IX 13-monomethyl ester; 13(1)-Oxo-magnesium-protoporphyrin IX 13-monomethyl ester; Divinylprotochlorophyllide; Divinyl chlorophyllide a; Divinylchlorophyll a; Zn-Bacteriochlorophyll a; L-Threonine O-3-phosphate; Fe2+; Fe3+; Heme A; Heme O; Cobalt-precorrin 5A; Cobalt-precorrin 5B; Cobalt-precorrin 7; 7(1)-Hydroxychlorophyllide a; Chlorophyllide b; Cobalt-factor III; Pheophorbide a; Red chlorophyll catabolite; Pyropheophorbide a; Primary fluorescent chlorophyll catabolite; 7(1)-Hydroxychlorophyll a; 3-Vinylbacteriochlorophyllide a; 3-Hydroxyethylbacteriochlorophyllide a; 3-Hydroxyethylchlorophyllide a; Bacteriochlorophyllide a; Bacteriochlorophyllide b; 8-Ethyl-12-methyl-3-vinylbacteriochlorophyllide d; Bacteriochlorophyllide d; Bacteriochlorophyllide c; Bacteriochlorophyll d; Bacteriochlorophyll c; Ferritin; 5-Oxo-delta-bilirubin; Geranylgeranyl bacteriochlorophyllide a; Fe-coproporphyrin III; 8,12-Diethyl-3-vinylbacteriochlorophyllide d; 12-Ethyl-8-propyl-3-vinylbacteriochlorophyllide d; 12-Ethyl-8-isobutyl-3-vinylbacteriochlorophyllide d; 8-Ethyl-12-methylbacteriochlorophyllide d; 8,12-Diethylbacteriochlorophyllide d; 12-Ethyl-8-propylbacteriochlorophyllide d; 12-Ethyl-8-isobutylbacteriochlorophyllide d; Geranylgeranyl bacteriochlorophyllide b; Nickel-sirohydrochlorin; Nickel-sirohydrochlorin a,c-diamide; 15,17(3)-Seco-F430-17(3)-acid; Bacteriochlorophyllide e; Biliverdin-IX-delta; Biliverdin-IX-beta; 5-Hydroxybenzimidazole; 12,18-Didecarboxysiroheme; Dihydro-heme d1; Heme d1; 5-Methoxybenzimidazole; 5-Methoxy-6-methylbenzimidazole

Name of this pathway: Porphyrin metabolism - Etheostoma spectabile (orangethroat darter)
KEGG pathway esp00860
Class: Metabolism > Metabolism of cofactors and vitamins

Porphyrins are a group of chemical compounds with the backbone ring structure consisting of four linked pyrrole units. Metal complexes of porphyrins, as well as those of corrinoids with the one-carbon shorter ring structure, play important biological roles. They include iron-containing heme, magnesium-containing chlorophyll, nickel-containing coenzyme F430 and cobalt-containing cobamide (such as vitamin B12 coenzyme) as shown in this map.

## Modules complete in this genome
Heme biosynthesis, animals and fungi, glycine => heme (M00868)

## Related pathways
Purine metabolism; Alanine, aspartate and glutamate metabolism; Glycine, serine and threonine metabolism; Riboflavin metabolism
